Organism: Pseudothermotoga lettingae TMO, genome GCF_000017865.1 (Thermotogota); 4 of 8 orthologous groups of one pathway present.

- PdxB, 4-phosphoerythronate dehydrogenase (COG1052; EC 1.1.1.290): TLET_RS08720 (WP_012003727.1, 327 aa)
- dxs, Deoxyxylulose-5-phosphate synthase (COG1154; EC 2.2.1.7): TLET_RS10345 (WP_012004043.1, 619 aa)
- SNZ1, Pyridoxal 5'-phosphate synthase subunit PdxS (COG0214; EC 4.3.3.6): TLET_RS09100 (WP_012003801.1, 292 aa)
- SNZ2, Pyridoxal 5'-phosphate synthase subunit PdxT (glutamine amidotransferase) (COG0311; EC 4.3.3.6): TLET_RS09095 (WP_028843718.1, 195 aa)
Not found in this genome: pdxA (COG1995), pdxJ (COG0854), pdxK (COG2240), pdxH (COG0259)

Pathway or system: Pyridoxal phosphate biosynthesis.
